Glycerophospholipid metabolism in Silanimonas lenta DSM 16282
Subsystem of AGORA2 Silanimonas lenta DSM 16282, a genome-scale metabolic model of Silanimonas lenta DSM 16282, version 2.01. It holds 136 reactions and 16 genes.

- S-Adenosyl-L-homocysteine + Water => Adenine + S-Ribosyl-L-homocysteine in the cytosol. S-adenosylhomocysteine nucleosidase (EC 3.2.2.9), no gene assigned.
- 14-methyl-hexa-decanoyl-ACP + Coenzyme A <=> acyl carrier protein + fa12coa,Anteiso-C17:0 CoA Anteisoheptadecanoyl-CoA in the cytosol. 14-methyl-hexa-decanoyl-ACP[acyl-carrier-protein] transferase (EC 2.3.1.180), encoded by g.207277.CDS.1723. MetaNetX MNXR53361.
- 2-methylbutanoyl-CoA(4-) + acyl carrier protein <=> 2-methylbutanoyl-ACP,2-methylbutyryl-ACP + Coenzyme A in the cytosol. 2-methylbutanoyl-CoA[acyl-carrier-protein] transferase (EC 2.3.1.180), encoded by g.207277.CDS.1723. MetaNetX MNXR53357.
- 12-methyl-tetra-decanoyl-ACP + Coenzyme A <=> acyl carrier protein + fa4coa,Anteiso-C15:0 CoA Anteisopentadecanoyl-CoA in the cytosol. 12-methyl-tetra-decanoyl-ACP[acyl-carrier-protein] transferase (EC 2.3.1.180), encoded by g.207277.CDS.1723. MetaNetX MNXR53360.
- acyl carrier protein + isobutyryl-CoA(4-) <=> 2-methylpropionyl-ACP,isobutyryl-ACP + Coenzyme A in the cytosol. 2-methylpropionyl-CoA[acyl-carrier-protein] transferase (EC 2.3.1.180), encoded by g.207277.CDS.1723. MetaNetX MNXR53359.
- 14-methyl-pentadecanoyl-ACP + Coenzyme A <=> acyl carrier protein + fa6coa,Iso-C16:0 CoA Isohexadecanoyl-CoA in the cytosol. 14-methyl-pentadecanoyl-ACP[acyl-carrier-protein] transferase (EC 2.3.1.180), encoded by g.207277.CDS.1723. MetaNetX MNXR53365.
- 15-methyl-hexa-decanoyl-ACP + Coenzyme A <=> acyl carrier protein + fa11coa, Iso-C17:0 CoA Isoheptadecanoyl-CoA in the cytosol. 15-methyl-hexa-decanoyl-ACP[acyl-carrier-protein] transferase (EC 2.3.1.180), encoded by g.207277.CDS.1723. MetaNetX MNXR53363.
- 13-methyl-tetra-decanoyl-ACP + Coenzyme A <=> acyl carrier protein + fa3coa,Iso-C15:0 CoA Isopentadecanoyl-CoA in the cytosol. 13-methyl-tetra-decanoyl-ACP[acyl-carrier-protein] transferase (EC 2.3.1.180), encoded by g.207277.CDS.1723. MetaNetX MNXR53362.
- 12-methyl-tridecanoyl-ACP + Coenzyme A <=> acyl carrier protein + fa1coa,Iso-C14:0 CoA Isotetradecanoyl-CoA in the cytosol. 12-methyl-tridecanoyl-ACP[acyl-carrier-protein] transferase (EC 2.3.1.180), encoded by g.207277.CDS.1723. MetaNetX MNXR53364.
- acyl carrier protein + Isovaleryl-CoA <=> 3-methylbutanoyl-ACP,isovaleryl-ACP + Coenzyme A in the cytosol. 3-methylbutanoyl-CoA[acyl-carrier-protein] transferase (EC 2.3.1.180), encoded by g.207277.CDS.1723. MetaNetX MNXR53358.
- Coenzyme A + Palmitoyl-ACP (n-C16:0ACP) <=> acyl carrier protein + Palmitoyl-CoA (n-C16:0CoA) in the cytosol. hexadecanoyl-ACP[acyl-carrier-protein] transferase (EC 2.3.1.180), encoded by g.207277.CDS.1723. MetaNetX MNXR78083.
- Coenzyme A + Octadecanoyl-ACP (n-C18:0ACP) <=> acyl carrier protein + Stearoyl-CoA (n-C18:0CoA) in the cytosol. stearyl-ACP[acyl-carrier-protein] transferase (EC 2.3.1.180), encoded by g.207277.CDS.1723. MetaNetX MNXR53368.
- Coenzyme A + Myristoyl-ACP (n-C14:0ACP) <=> acyl carrier protein + Tetradecanoyl-CoA (n-C14:0CoA) in the cytosol. tetradecanoyl-ACP[acyl-carrier-protein] transferase (EC 2.3.1.180), encoded by g.207277.CDS.1723. MetaNetX MNXR53366.
- 1-tetradecanoyl-sn-glycerol 3-phosphate + Tetradecanoyl-CoA (n-C14:0CoA) => Coenzyme A + 1,2-ditetradecanoyl-sn-glycerol 3-phosphate in the cytosol. myristoyl-1-acylglycerol-3-phosphate O-acyltransferase (EC 2.3.1.51), encoded by g.207277.CDS.2274 or g.207277.CDS.766. MetaNetX MNXR94333.
- CTP + proton + 1,2-ditetradecanoyl-sn-glycerol 3-phosphate => CDP-1,2-ditetradecanoylglycerol + Diphosphate in the cytosol. CDP-diacylglycerol synthetase (n-C14:0) (EC 2.7.7.41), encoded by g.207277.CDS.1653. MetaNetX MNXR82152.
- CDP-1,2-ditetradecanoylglycerol + Glycerol 3-phosphate => CMP + proton + Phosphatidylglycerophosphate (ditetradecanoyl, n-C14:0) in the cytosol. Phosphatidylglycerol synthase (n-C14:0) (EC 2.7.8.5), encoded by g.207277.CDS.1879. MetaNetX MNXR69693.
- Water + Phosphatidylglycerophosphate (ditetradecanoyl, n-C14:0) => Phosphatidylglycerol (ditetradecanoyl, n-C14:0) + hydrogenphosphate in the cytosol. phosphatidylglycerol phosphate phosphatase (n-C14:0) (EC 3.1.3.27), encoded by g.207277.CDS.1732. MetaNetX MNXR94243.
- 2 Phosphatidylglycerol (ditetradecanoyl, n-C14:0) <=> cardiolipin (tetratetradecanoyl, n-C14:0) + Glycerol in the cytosol. myristoyl-cardiolipin synthase (EC 2.7.8.-), encoded by g.207277.CDS.403. MetaNetX MNXR94338.
- 2 Phosphatidylglycerol (dihexadecanoyl, n-C16:0) <=> cardiolipin (tetrahexadecanoyl, n-C16:0) + Glycerol in the cytosol. palmitoyl-cardiolipin synthase (EC 2.7.8.-), encoded by g.207277.CDS.403. MetaNetX MNXR80553.
- 2 Phosphatidylglycerol (dioctadecanoyl, n-C18:0) <=> cardiolipin (tetraoctadecanoyl, n-C18:0) + Glycerol in the cytosol. stearoyl-cardiolipin synthase (EC 2.7.8.-), encoded by g.207277.CDS.403. MetaNetX MNXR80555.
- 2 Phosphatidylglycerol (12-methyl-tetradecanoyl, anteiso-C15) <=> cardiolipin (12-methyl-tetradecanoyl, anteiso-C15) + Glycerol in the cytosol. anteisopentadecanoyl-cardiolipin synthase (EC 2.7.8.-), encoded by g.207277.CDS.403. MetaNetX MNXR80560.
- 2 Phosphatidylglycerol (14-methyl-hexadecanoyl, anteiso-C17) <=> cardiolipin (14-methyl-hexadecanoyl, anteiso-C17) + Glycerol in the cytosol. anteisoheptadecanoyl-cardiolipin synthase (EC 2.7.8.-), encoded by g.207277.CDS.403. MetaNetX MNXR80557.
- 2 Phosphatidylglycerol (12-methyltridecanoyl, iso-C14) <=> cardiolipin (12-methyl-tridecanoyl, iso-C14) + Glycerol in the cytosol. isotetradecanoyl-cardiolipin synthase (EC 2.7.8.-), encoded by g.207277.CDS.403. MetaNetX MNXR80558.
- 2 Phosphatidylglycerol (13-methyltetradecanoyl, iso-C15) <=> cardiolipin (13-methyl-tetradecanoyl, iso-C15) + Glycerol in the cytosol. isopentadecanoyl-cardiolipin synthase (EC 2.7.8.-), encoded by g.207277.CDS.403. MetaNetX MNXR80559.
- 2 Phosphatidylglycerol (14-methylpentadecanoyl, iso-C16) <=> cardiolipin (14-methyl-pentadecanoyl, iso-C16) + Glycerol in the cytosol. isohexadecanoyl-cardiolipin synthase (EC 2.7.8.-), encoded by g.207277.CDS.403. MetaNetX MNXR80561.
- 2 Phosphatidylglycerol (15-methyl-hexadecanoyl, iso-C17) <=> cardiolipin (15-methyl-hexadecanoyl, iso-C17) + Glycerol in the cytosol. isoheptadecanoyl-cardiolipin synthase (EC 2.7.8.-), encoded by g.207277.CDS.403. MetaNetX MNXR80556.
- CDP-1,2-ditetradecanoylglycerol + L-serine => CMP + proton + phosphatidylserine (ditetradecanoyl, n-C14:0) in the cytosol. Phosphatidylserine syntase (n-C14:0) (EC 2.7.8.8), encoded by g.207277.CDS.1632. MetaNetX MNXR69813.
- proton + phosphatidylserine (ditetradecanoyl, n-C14:0) => Carbon dioxide + phosphatidylethanolamine (ditetradecanoyl, n-C14:0) in the cytosol. Phosphatidylserine decarboxylase (n-C14:0) (EC 4.1.1.65), encoded by g.207277.CDS.1246. MetaNetX MNXR69802.
- 1-octadecanoyl-sn-glycerol 3-phosphate + Stearoyl-CoA (n-C18:0CoA) => Coenzyme A + 1,2-dioctadecanoyl-sn-glycerol 3-phosphate in the cytosol. stearoyl-1-acylglycerol-3-phosphate O-acyltransferase (EC 2.3.1.51), encoded by g.207277.CDS.766 or g.207277.CDS.2274. MetaNetX MNXR94334.
- CTP + proton + 1,2-dioctadecanoyl-sn-glycerol 3-phosphate => CDP-1,2-dioctadecanoylglycerol + Diphosphate in the cytosol. CDP-diacylglycerol synthetase (n-C18:0) (EC 2.7.7.41), encoded by g.207277.CDS.1653. MetaNetX MNXR82154.
- CDP-1,2-dioctadecanoylglycerol + Glycerol 3-phosphate => CMP + proton + Phosphatidylglycerophosphate (dioctadecanoyl, n-C18:0) in the cytosol. Phosphatidylglycerol synthase (n-C18:0) (EC 2.7.8.5), encoded by g.207277.CDS.1879. MetaNetX MNXR69698.
- Water + Phosphatidylglycerophosphate (dioctadecanoyl, n-C18:0) => Phosphatidylglycerol (dioctadecanoyl, n-C18:0) + hydrogenphosphate in the cytosol. phosphatidylglycerol phosphate phosphatase (n-C18:0) (EC 3.1.3.27), encoded by g.207277.CDS.1732. MetaNetX MNXR69686.
- CDP-1,2-dioctadecanoylglycerol + L-serine => CMP + proton + phosphatidylserine (dioctadecanoyl, n-C18:0) in the cytosol. Phosphatidylserine syntase (n-C18:0) (EC 2.7.8.8), encoded by g.207277.CDS.1632. MetaNetX MNXR69817.
- proton + phosphatidylserine (dioctadecanoyl, n-C18:0) => Carbon dioxide + phosphatidylethanolamine (dioctadecanoyl, n-C18:0) in the cytosol. Phosphatidylserine decarboxylase (n-C18:0) (EC 4.1.1.65), encoded by g.207277.CDS.1246. MetaNetX MNXR69806.
- 1-hexadecanoyl-sn-glycerol 3-phosphate + Palmitoyl-CoA (n-C16:0CoA) => Coenzyme A + 1,2-dihexadecanoyl-sn-glycerol 3-phosphate in the cytosol. palmitoyl-1-acylglycerol-3-phosphate O-acyltransferase (EC 2.3.1.51), encoded by g.207277.CDS.766 or g.207277.CDS.2274. MetaNetX MNXR94332.
- CTP + proton + 1,2-dihexadecanoyl-sn-glycerol 3-phosphate => CDP-1,2-dihexadecanoylglycerol + Diphosphate in the cytosol. CDP-diacylglycerol synthetase (n-C16:0) (EC 2.7.7.41), encoded by g.207277.CDS.1653. MetaNetX MNXR82153.
- CDP-1,2-dihexadecanoylglycerol + Glycerol 3-phosphate => CMP + proton + Phosphatidylglycerophosphate (dihexadecanoyl, n-C16:0) in the cytosol. Phosphatidylglycerol synthase (n-C16:0) (EC 2.7.8.5), encoded by g.207277.CDS.1879. MetaNetX MNXR69695.
- Water + Phosphatidylglycerophosphate (dihexadecanoyl, n-C16:0) => Phosphatidylglycerol (dihexadecanoyl, n-C16:0) + hydrogenphosphate in the cytosol. phosphatidylglycerol phosphate phosphatase (n-C16:0) (EC 3.1.3.27), encoded by g.207277.CDS.1732. MetaNetX MNXR69683.
- CDP-1,2-dihexadecanoylglycerol + L-serine => CMP + proton + phosphatidylserine (dihexadecanoyl, n-C16:0) in the cytosol. Phosphatidylserine syntase (n-C16:0) (EC 2.7.8.8), encoded by g.207277.CDS.1632. MetaNetX MNXR69815.
- proton + phosphatidylserine (dihexadecanoyl, n-C16:0) => Carbon dioxide + phosphatidylethanolamine (dihexadecanoyl, n-C16:0) in the cytosol. Phosphatidylserine decarboxylase (n-C16:0) (EC 4.1.1.65), encoded by g.207277.CDS.1246. MetaNetX MNXR69804.
- 1-isotetradecanoyl-sn-glycerol 3-phosphate (12-methyl-tridecanoyl, iso-C14) + fa1coa,Iso-C14:0 CoA Isotetradecanoyl-CoA => Coenzyme A + proton + 1,2-diisotetradecanoyl-sn-glycerol 3-phosphate (12-methyl-tridecanoyl, iso-C14) in the cytosol. isotetradecanoyl-1-acylglycerol-3-phosphate O-acyltransferase (EC 2.3.1.51), encoded by g.207277.CDS.2274 or g.207277.CDS.766. MetaNetX MNXR28673.
- CTP + proton + 1,2-diisotetradecanoyl-sn-glycerol 3-phosphate (12-methyl-tridecanoyl, iso-C14) => CDP-1,2-diisotetradecanoylglycerol (12-methyl-tridecanoyl, iso-C14) + Diphosphate in the cytosol. isotetradecanoyl-phosphatidate cytidylyltransferase (EC 2.7.7.41), encoded by g.207277.CDS.1653. MetaNetX MNXR80503.
- CDP-1,2-diisotetradecanoylglycerol (12-methyl-tridecanoyl, iso-C14) + Glycerol 3-phosphate => CMP + proton + Phosphatidylglycerophosphate (12-methyltridecanoyl, iso-C14) in the cytosol. isotetradecanoyl-CDPdiacylglycerolsn-glycerol-3-phosphate 3-phosphatidyltransferase (EC 2.7.8.5), encoded by g.207277.CDS.1879. MetaNetX MNXR28718.
- Water + Phosphatidylglycerophosphate (12-methyltridecanoyl, iso-C14) => Phosphatidylglycerol (12-methyltridecanoyl, iso-C14) + hydrogenphosphate in the cytosol. isotetradecanoyl-Phosphatidylglycerophosphate phosphohydrolase (EC 3.1.3.27), encoded by g.207277.CDS.1732. MetaNetX MNXR28724.
- CDP-1,2-diisotetradecanoylglycerol (12-methyl-tridecanoyl, iso-C14) + L-serine => CMP + proton + Phosphatidylserine (12-methyl-tridecanoyl, iso-C14) in the cytosol. isotetradecanoyl-CDPdiacylglycerol-serine O-phosphatidyltransferase (EC 2.7.8.8), encoded by g.207277.CDS.1632. MetaNetX MNXR28685.
- proton + Phosphatidylserine (12-methyl-tridecanoyl, iso-C14) => Carbon dioxide + Phosphatidylethanolamine (12-methyl-tridecanoyl, iso-C14) in the cytosol. isotetradecanoyl-phosphatidylserine decarboxylase (EC 4.1.1.65), encoded by g.207277.CDS.1246. MetaNetX MNXR28691.
- Glycerol 3-phosphate + proton + fa1coa,Iso-C14:0 CoA Isotetradecanoyl-CoA => 1-isotetradecanoyl-sn-glycerol 3-phosphate (12-methyl-tridecanoyl, iso-C14) + Coenzyme A in the cytosol. isotetradecanoyl-glycerol-3-phosphate O-acyltransferase (EC 2.3.1.15), encoded by g.207277.CDS.649 or (unknown gene and g.207277.CDS.1130). MetaNetX MNXR28664.
- 1-isopentadecanoyl-sn-glycerol 3-phosphate (13-methyl-tetradecanoyl, iso-C15) + fa3coa,Iso-C15:0 CoA Isopentadecanoyl-CoA => Coenzyme A + proton + 1,2-diisopentadecanoyl-sn-glycerol 3-phosphate (13-methyl-tetradecanoyl, iso-C15) in the cytosol. isopentadecanoyl-1-acylglycerol-3-phosphate O-acyltransferase (EC 2.3.1.51), encoded by g.207277.CDS.766 or g.207277.CDS.2274. MetaNetX MNXR28674.
- CTP + proton + 1,2-diisopentadecanoyl-sn-glycerol 3-phosphate (13-methyl-tetradecanoyl, iso-C15) => CDP-1,2-diisopentadecanoylglycerol (13-methyl-tetradecanoyl, iso-C15) + Diphosphate in the cytosol. isopentadecanoyl-phosphatidate cytidylyltransferase (EC 2.7.7.41), encoded by g.207277.CDS.1653. MetaNetX MNXR80504.
- CDP-1,2-diisopentadecanoylglycerol (13-methyl-tetradecanoyl, iso-C15) + Glycerol 3-phosphate => CMP + proton + Phosphatidylglycerophosphate (13-methyltetradecanoyl, iso-C15) in the cytosol. isopentadecanoyl-CDPdiacylglycerolsn-glycerol-3-phosphate 3-phosphatidyltransferase (EC 2.7.8.5), encoded by g.207277.CDS.1879. MetaNetX MNXR28719.
- Water + Phosphatidylglycerophosphate (13-methyltetradecanoyl, iso-C15) => Phosphatidylglycerol (13-methyltetradecanoyl, iso-C15) + hydrogenphosphate in the cytosol. isopentadecanoyl-Phosphatidylglycerophosphate phosphohydrolase (EC 3.1.3.27), encoded by g.207277.CDS.1732. MetaNetX MNXR28725.
- CDP-1,2-diisopentadecanoylglycerol (13-methyl-tetradecanoyl, iso-C15) + L-serine => CMP + proton + Phosphatidylserine (13-methyl-tetradecanoyl, iso-C15) in the cytosol. isopentadecanoyl-CDPdiacylglycerol-serine O-phosphatidyltransferase (EC 2.7.8.8), encoded by g.207277.CDS.1632. MetaNetX MNXR28686.
- proton + Phosphatidylserine (13-methyl-tetradecanoyl, iso-C15) => Carbon dioxide + Phosphatidylethanolamine (13-methyl-tetradecanoyl, iso-C15) in the cytosol. isopentadecanoyl-phosphatidylserine decarboxylase (EC 4.1.1.65), encoded by g.207277.CDS.1246. MetaNetX MNXR28692.
- Glycerol 3-phosphate + proton + fa3coa,Iso-C15:0 CoA Isopentadecanoyl-CoA => 1-isopentadecanoyl-sn-glycerol 3-phosphate (13-methyl-tetradecanoyl, iso-C15) + Coenzyme A in the cytosol. isopentadecanoyl-glycerol-3-phosphate O-acyltransferase (EC 2.3.1.15), encoded by g.207277.CDS.649 or (g.207277.CDS.1130 and unknown gene). MetaNetX MNXR28665.
- 1-isoheptadecanoyl-sn-glycerol 3-phosphate (15-methyl-hexadecanoyl, iso-C17) + fa11coa, Iso-C17:0 CoA Isoheptadecanoyl-CoA => Coenzyme A + 1,2-diisoheptadecanoyl-sn-glycerol 3-phosphate (15-methyl-hexadecanoyl, iso-C17) in the cytosol. isoheptadecanoyl-1-acylglycerol-3-phosphate O-acyltransferase (EC 2.3.1.51), encoded by g.207277.CDS.2274 or g.207277.CDS.766. MetaNetX MNXR28672.
- CTP + proton + 1,2-diisoheptadecanoyl-sn-glycerol 3-phosphate (15-methyl-hexadecanoyl, iso-C17) => CDP-1,2-diisoheptadecanoylglycerol (15-methyl-hexadecanoyl, iso-C17) + Diphosphate in the cytosol. isoheptadecanoyl-phosphatidate cytidylyltransferase (EC 2.7.7.41), encoded by g.207277.CDS.1653. MetaNetX MNXR80501.
- CDP-1,2-diisoheptadecanoylglycerol (15-methyl-hexadecanoyl, iso-C17) + Glycerol 3-phosphate => CMP + proton + Phosphatidylglycerophosphate (15-methyl-hexadecanoyl, iso-C17) in the cytosol. isoheptadecanoyl-CDPdiacylglycerolsn-glycerol-3-phosphate 3-phosphatidyltransferase (EC 2.7.8.5), encoded by g.207277.CDS.1879. MetaNetX MNXR28716.
- Water + Phosphatidylglycerophosphate (15-methyl-hexadecanoyl, iso-C17) => Phosphatidylglycerol (15-methyl-hexadecanoyl, iso-C17) + hydrogenphosphate in the cytosol. isoheptadecanoyl-Phosphatidylglycerophosphate phosphohydrolase (EC 3.1.3.27), encoded by g.207277.CDS.1732. MetaNetX MNXR28722.
- CDP-1,2-diisoheptadecanoylglycerol (15-methyl-hexadecanoyl, iso-C17) + L-serine => CMP + proton + Phosphatidylserine (15-methyl-hexadecanoyl, iso-C17) in the cytosol. isoheptadecanoyl-CDPdiacylglycerol-serine O-phosphatidyltransferase (EC 2.7.8.8), encoded by g.207277.CDS.1632. MetaNetX MNXR28683.
- proton + Phosphatidylserine (15-methyl-hexadecanoyl, iso-C17) => Carbon dioxide + Phosphatidylethanolamine (15-methyl-hexadecanoyl, iso-C17) in the cytosol. isoheptadecanoyl-phosphatidylserine decarboxylase (EC 4.1.1.65), encoded by g.207277.CDS.1246. MetaNetX MNXR28689.
- Glycerol 3-phosphate + fa11coa, Iso-C17:0 CoA Isoheptadecanoyl-CoA => 1-isoheptadecanoyl-sn-glycerol 3-phosphate (15-methyl-hexadecanoyl, iso-C17) + Coenzyme A in the cytosol. isoheptadecanoyl-glycerol-3-phosphate O-acyltransferase (EC 2.3.1.15), encoded by g.207277.CDS.649 or (unknown gene and g.207277.CDS.1130). MetaNetX MNXR28662.
- 1-isohexadecanoyl-sn-glycerol 3-phosphate (14-methyl-pentadecanoyl, iso-C16) + fa6coa,Iso-C16:0 CoA Isohexadecanoyl-CoA => Coenzyme A + proton + 1,2-diisohexadecanoyl-sn-glycerol 3-phosphate (14-methyl-pentadecanoyl, iso-C16) in the cytosol. isohexadecanoyl-1-acylglycerol-3-phosphate O-acyltransferase (EC 2.3.1.51), encoded by g.207277.CDS.2274 or g.207277.CDS.766. MetaNetX MNXR28676.
- CTP + proton + 1,2-diisohexadecanoyl-sn-glycerol 3-phosphate (14-methyl-pentadecanoyl, iso-C16) => CDP-1,2-diisohexadecanoylglycerol (14-methyl-pentadecanoyl, iso-C16) + Diphosphate in the cytosol. isohexadecanoyl-phosphatidate cytidylyltransferase (EC 2.7.7.41), encoded by g.207277.CDS.1653. MetaNetX MNXR80506.
- CDP-1,2-diisohexadecanoylglycerol (14-methyl-pentadecanoyl, iso-C16) + Glycerol 3-phosphate => CMP + proton + Phosphatidylglycerophosphate (14-methylpentadecanoyl, iso-C16) in the cytosol. isohexadecanoyl-CDPdiacylglycerolsn-glycerol-3-phosphate 3-phosphatidyltransferase (EC 2.7.8.5), encoded by g.207277.CDS.1879. MetaNetX MNXR28721.
- Water + Phosphatidylglycerophosphate (14-methylpentadecanoyl, iso-C16) => Phosphatidylglycerol (14-methylpentadecanoyl, iso-C16) + hydrogenphosphate in the cytosol. isohexadecanoyl-Phosphatidylglycerophosphate phosphohydrolase (EC 3.1.3.27), encoded by g.207277.CDS.1732. MetaNetX MNXR28727.
- CDP-1,2-diisohexadecanoylglycerol (14-methyl-pentadecanoyl, iso-C16) + L-serine => CMP + proton + Phosphatidylserine (14-methyl-pentadecanoyl, iso-C16) in the cytosol. isohexadecanoyl-CDPdiacylglycerol-serine O-phosphatidyltransferase (EC 2.7.8.8), encoded by g.207277.CDS.1632. MetaNetX MNXR28688.
- proton + Phosphatidylserine (14-methyl-pentadecanoyl, iso-C16) => Carbon dioxide + Phosphatidylethanolamine (14-methyl-pentadecanoyl, iso-C16) in the cytosol. isohexadecanoyl-phosphatidylserine decarboxylase (EC 4.1.1.65), encoded by g.207277.CDS.1246. MetaNetX MNXR28694.
- Glycerol 3-phosphate + proton + fa6coa,Iso-C16:0 CoA Isohexadecanoyl-CoA => 1-isohexadecanoyl-sn-glycerol 3-phosphate (14-methyl-pentadecanoyl, iso-C16) + Coenzyme A in the cytosol. isohexadecanoyl-glycerol-3-phosphate O-acyltransferase (EC 2.3.1.15), encoded by g.207277.CDS.649 or (unknown gene and g.207277.CDS.1130). MetaNetX MNXR28667.
- 1-anteisopentadecanoyl-sn-glycerol 3-phosphate (12-methyl-tetradecanoyl, anteiso-C15) + fa4coa,Anteiso-C15:0 CoA Anteisopentadecanoyl-CoA => Coenzyme A + proton + 1,2-dianteisopentadecanoyl-sn-glycerol 3-phosphate (12-methyl-tetradecanoyl, anteiso-C15) in the cytosol. anteisopentadecanoyl-1-acylglycerol-3-phosphate O-acyltransferase (EC 2.3.1.51), encoded by g.207277.CDS.2274 or g.207277.CDS.766. MetaNetX MNXR28675.
- CTP + proton + 1,2-dianteisopentadecanoyl-sn-glycerol 3-phosphate (12-methyl-tetradecanoyl, anteiso-C15) => CDP-1,2-dianteisopentadecanoylglycerol (12-methyl-tetradecanoyl, anteiso-C15) + Diphosphate in the cytosol. anteisopentadecanoyl-phosphatidate cytidylyltransferase (EC 2.7.7.41), encoded by g.207277.CDS.1653. MetaNetX MNXR80505.
- CDP-1,2-dianteisopentadecanoylglycerol (12-methyl-tetradecanoyl, anteiso-C15) + Glycerol 3-phosphate => CMP + proton + Phosphatidylglycerophosphate (12-methyl-tetradecanoyl, anteiso-C15) in the cytosol. anteisopentadecanoyl-CDPdiacylglycerolsn-glycerol-3-phosphate 3-phosphatidyltransferase (EC 2.7.8.5), encoded by g.207277.CDS.1879. MetaNetX MNXR28720.
- Water + Phosphatidylglycerophosphate (12-methyl-tetradecanoyl, anteiso-C15) => Phosphatidylglycerol (12-methyl-tetradecanoyl, anteiso-C15) + hydrogenphosphate in the cytosol. anteisopentadecanoyl-Phosphatidylglycerophosphate phosphohydrolase (EC 3.1.3.27), encoded by g.207277.CDS.1732. MetaNetX MNXR28726.
- CDP-1,2-dianteisopentadecanoylglycerol (12-methyl-tetradecanoyl, anteiso-C15) + L-serine => CMP + proton + Phosphatidylserine (12-methyl-tetradecanoyl, anteiso-C15) in the cytosol. anteisopentadecanoyl-CDPdiacylglycerol-serine O-phosphatidyltransferase (EC 2.7.8.8), encoded by g.207277.CDS.1632. MetaNetX MNXR28687.
- proton + Phosphatidylserine (12-methyl-tetradecanoyl, anteiso-C15) => Carbon dioxide + Phosphatidylethanolamine (12-methyl-tetradecanoyl, anteiso-C15) in the cytosol. anteisopentadecanoyl-phosphatidylserine decarboxylase (EC 4.1.1.65), encoded by g.207277.CDS.1246. MetaNetX MNXR28693.
- fa4coa,Anteiso-C15:0 CoA Anteisopentadecanoyl-CoA + Glycerol 3-phosphate + proton => 1-anteisopentadecanoyl-sn-glycerol 3-phosphate (12-methyl-tetradecanoyl, anteiso-C15) + Coenzyme A in the cytosol. anteisopentadecanoyl-glycerol-3-phosphate O-acyltransferase (EC 2.3.1.15), encoded by g.207277.CDS.649 or (unknown gene and g.207277.CDS.1130). MetaNetX MNXR28666.
- 1-anteisoheptadecanoyl-sn-glycerol 3-phosphate (14-methyl-hexadecanoyl, anteiso-C17) + fa12coa,Anteiso-C17:0 CoA Anteisoheptadecanoyl-CoA => Coenzyme A + 1,2-dianteisoheptadecanoyl-sn-glycerol 3-phosphate (14-methyl-hexadecanoyl, anteiso-C17) in the cytosol. anteisoheptadecanoyl-1-acylglycerol-3-phosphate O-acyltransferase (EC 2.3.1.51), encoded by g.207277.CDS.2274 or g.207277.CDS.766. MetaNetX MNXR28671.
- CTP + proton + 1,2-dianteisoheptadecanoyl-sn-glycerol 3-phosphate (14-methyl-hexadecanoyl, anteiso-C17) => CDP-1,2-dianteisoheptadecanoylglycerol (14-methyl-hexadecanoyl, anteiso-C17) + Diphosphate in the cytosol. anteisoheptadecanoyl-phosphatidate cytidylyltransferase (EC 2.7.7.41), encoded by g.207277.CDS.1653. MetaNetX MNXR80502.
- CDP-1,2-dianteisoheptadecanoylglycerol (14-methyl-hexadecanoyl, anteiso-C17) + Glycerol 3-phosphate => CMP + proton + Phosphatidylglycerophosphate (14-methyl-hexadecanoyl, anteiso-C17) in the cytosol. anteisoheptadecanoyl-CDPdiacylglycerolsn-glycerol-3-phosphate 3-phosphatidyltransferase (EC 2.7.8.5), encoded by g.207277.CDS.1879. MetaNetX MNXR28717.
- Water + Phosphatidylglycerophosphate (14-methyl-hexadecanoyl, anteiso-C17) => Phosphatidylglycerol (14-methyl-hexadecanoyl, anteiso-C17) + hydrogenphosphate in the cytosol. anteisoheptadecanoyl-Phosphatidylglycerophosphate phosphohydrolase (EC 3.1.3.27), encoded by g.207277.CDS.1732. MetaNetX MNXR28723.
- CDP-1,2-dianteisoheptadecanoylglycerol (14-methyl-hexadecanoyl, anteiso-C17) + L-serine => CMP + proton + Phosphatidylserine (14-methyl-hexadecanoyl, anteiso-C17) in the cytosol. anteisoheptadecanoyl-CDPdiacylglycerol-serine O-phosphatidyltransferase (EC 2.7.8.8), encoded by g.207277.CDS.1632. MetaNetX MNXR28684.
- proton + Phosphatidylserine (14-methyl-hexadecanoyl, anteiso-C17) => Carbon dioxide + Phosphatidylethanolamine (14-methyl-hexadecanoyl, anteiso-C17) in the cytosol. anteisoheptadecanoyl-phosphatidylserine decarboxylase (EC 4.1.1.65), encoded by g.207277.CDS.1246. MetaNetX MNXR28690.
- fa12coa,Anteiso-C17:0 CoA Anteisoheptadecanoyl-CoA + Glycerol 3-phosphate => 1-anteisoheptadecanoyl-sn-glycerol 3-phosphate (14-methyl-hexadecanoyl, anteiso-C17) + Coenzyme A in the cytosol. anteisoheptadecanoyl-glycerol-3-phosphate O-acyltransferase (EC 2.3.1.15), encoded by g.207277.CDS.649 or (g.207277.CDS.1130 and unknown gene). MetaNetX MNXR28663.
- 1,2-Diacyl-sn-glycerol (didodecanoyl, n-C12:0) + ATP => ADP + proton + 1,2-didodecanoyl-sn-glycerol 3-phosphate in the cytosol. diacylglycerol kinase (n-C12:0) (EC 2.7.1.107), encoded by g.207277.CDS.1254. MetaNetX MNXR94179.
- CTP + proton + 1,2-didodecanoyl-sn-glycerol 3-phosphate => CDP-1,2-didodecanoylglycerol + Diphosphate in the cytosol. CDP-diacylglycerol synthetase (n-C12:0) (EC 2.7.7.41), encoded by g.207277.CDS.1653. MetaNetX MNXR68647.
- CDP-1,2-didodecanoylglycerol + Glycerol 3-phosphate => CMP + proton + Phosphatidylglycerophosphate (didodecanoyl, n-C12:0) in the cytosol. Phosphatidylglycerol synthase (n-C12:0) (EC 2.7.8.5), encoded by g.207277.CDS.1879. MetaNetX MNXR69692.
- Water + Phosphatidylglycerophosphate (didodecanoyl, n-C12:0) => Phosphatidylglycerol (didodecanoyl, n-C12:0) + hydrogenphosphate in the cytosol. phosphatidylglycerol phosphate phosphatase (n-C14:0) (EC 3.1.3.27), encoded by g.207277.CDS.1732. MetaNetX MNXR69680.
- CDP-1,2-didodecanoylglycerol + L-serine => CMP + proton + phosphatidylserine (didodecanoyl, n-C12:0) in the cytosol. Phosphatidylserine syntase (n-C12:0) (EC 2.7.8.8), encoded by g.207277.CDS.1632. MetaNetX MNXR69812.
- proton + phosphatidylserine (didodecanoyl, n-C12:0) => Carbon dioxide + phosphatidylethanolamine (didodecanoyl, n-C12:0) in the cytosol. Phosphatidylserine decarboxylase (n-C12:0) (EC 4.1.1.65), encoded by g.207277.CDS.1246. MetaNetX MNXR84034.
- 1,2-Diacyl-sn-glycerol (ditetradecanoyl, n-C14:0) + ATP => ADP + proton + 1,2-ditetradecanoyl-sn-glycerol 3-phosphate in the cytosol. diacylglycerol kinase (n-C14:0) (EC 2.7.1.107), encoded by g.207277.CDS.1254. MetaNetX MNXR94180.
- 1,2-Diacyl-sn-glycerol (ditetradec-7-enoyl, n-C14:1) + ATP => ADP + proton + 1,2-ditetradec-7-enoyl-sn-glycerol 3-phosphate in the cytosol. diacylglycerol kinase (n-C14:1) (EC 2.7.1.107), encoded by g.207277.CDS.1254. MetaNetX MNXR94181.
- CTP + proton + 1,2-ditetradec-7-enoyl-sn-glycerol 3-phosphate => CDP-1,2-ditetradec-7-enoylglycerol + Diphosphate in the cytosol. CDP-diacylglycerol synthetase (n-C14:1) (EC 2.7.7.41), encoded by g.207277.CDS.1653. MetaNetX MNXR68649.
- CDP-1,2-ditetradec-7-enoylglycerol + Glycerol 3-phosphate => CMP + proton + Phosphatidylglycerophosphate (ditetradec-7-enoyl, n-C14:1) in the cytosol. Phosphatidylglycerol synthase (n-C14:1) (EC 2.7.8.5), encoded by g.207277.CDS.1879. MetaNetX MNXR69694.
- Water + Phosphatidylglycerophosphate (ditetradec-7-enoyl, n-C14:1) => Phosphatidylglycerol (ditetradec-7-enoyl, n-C14:1) + hydrogenphosphate in the cytosol. phosphatidylglycerol phosphate phosphatase (n-C14:1) (EC 3.1.3.27), encoded by g.207277.CDS.1732. MetaNetX MNXR94244.
- CDP-1,2-ditetradec-7-enoylglycerol + L-serine => CMP + proton + phosphatidylserine (ditetradec-7-enoyl, n-C14:1) in the cytosol. Phosphatidylserine syntase (n-C14:1) (EC 2.7.8.8), encoded by g.207277.CDS.1632. MetaNetX MNXR69814.
- proton + phosphatidylserine (ditetradec-7-enoyl, n-C14:1) => Carbon dioxide + phosphatidylethanolamine (ditetradec-7-enoyl, n-C14:1) in the cytosol. Phosphatidylserine decarboxylase (n-C14:1) (EC 4.1.1.65), encoded by g.207277.CDS.1246. MetaNetX MNXR94266.
- 1,2-Diacyl-sn-glycerol (dihexadecanoyl, n-C16:0) + ATP => ADP + proton + 1,2-dihexadecanoyl-sn-glycerol 3-phosphate in the cytosol. diacylglycerol kinase (n-C16:0) (EC 2.7.1.107), encoded by g.207277.CDS.1254. MetaNetX MNXR82117.
- 1,2-Diacyl-sn-glycerol (dihexadec-9-enoyl, n-C16:1) + ATP => ADP + proton + 1,2-dihexadec-9-enoyl-sn-glycerol 3-phosphate in the cytosol. diacylglycerol kinase (n-C16:1) (EC 2.7.1.107), encoded by g.207277.CDS.1254. MetaNetX MNXR94182.
- CTP + proton + 1,2-dihexadec-9-enoyl-sn-glycerol 3-phosphate => CDP-1,2-dihexadec-9-enoylglycerol + Diphosphate in the cytosol. CDP-diacylglycerol synthetase (n-C16:1) (EC 2.7.7.41), encoded by g.207277.CDS.1653. MetaNetX MNXR68652.
- CDP-1,2-dihexadec-9-enoylglycerol + Glycerol 3-phosphate => CMP + proton + Phosphatidylglycerophosphate (dihexadec-9-enoyl, n-C16:1) in the cytosol. Phosphatidylglycerol synthase (n-C16:1) (EC 2.7.8.5), encoded by g.207277.CDS.1879. MetaNetX MNXR69697.
- Water + Phosphatidylglycerophosphate (dihexadec-9-enoyl, n-C16:1) => Phosphatidylglycerol (dihexadec-9-enoyl, n-C16:1) + hydrogenphosphate in the cytosol. phosphatidylglycerol phosphate phosphatase (n-C16:1) (EC 3.1.3.27), encoded by g.207277.CDS.1732. MetaNetX MNXR69685.
- CDP-1,2-dihexadec-9-enoylglycerol + L-serine => CMP + proton + phosphatidylserine (dihexadec-9-enoyl, n-C16:1) in the cytosol. Phosphatidylserine syntase (n-C16:1) (EC 2.7.8.8), encoded by g.207277.CDS.1632. MetaNetX MNXR69816.
- proton + phosphatidylserine (dihexadec-9-enoyl, n-C16:1) => Carbon dioxide + phosphatidylethanolamine (dihexadec-9enoyl, n-C16:1) in the cytosol. Phosphatidylserine decarboxylase (n-C16:1) (EC 4.1.1.65), encoded by g.207277.CDS.1246. MetaNetX MNXR84036.
- 1,2-Diacyl-sn-glycerol (dioctadecanoyl, n-C18:0) + ATP => ADP + proton + 1,2-dioctadecanoyl-sn-glycerol 3-phosphate in the cytosol. diacylglycerol kinase (n-C18:0) (EC 2.7.1.107), encoded by g.207277.CDS.1254. MetaNetX MNXR94183.
- 1,2-Diacyl-sn-glycerol (dioctadec-11-enoyl, n-C18:1) + ATP => ADP + proton + 1,2-dioctadec-11-enoyl-sn-glycerol 3-phosphate in the cytosol. diacylglycerol kinase (n-C18:1) (EC 2.7.1.107), encoded by g.207277.CDS.1254. MetaNetX MNXR94184.
- CTP + proton + 1,2-dioctadec-11-enoyl-sn-glycerol 3-phosphate => CDP-1,2-dioctadec-11-enoylglycerol + Diphosphate in the cytosol. CDP-diacylglycerol synthetase (n-C18:1) (EC 2.7.7.41), encoded by g.207277.CDS.1653. MetaNetX MNXR68654.
- CDP-1,2-dioctadec-11-enoylglycerol + Glycerol 3-phosphate => CMP + proton + Phosphatidylglycerophosphate (dioctadec-11-enoyl, n-C18:1) in the cytosol. Phosphatidylglycerol synthase (n-C18:1) (EC 2.7.8.5), encoded by g.207277.CDS.1879. MetaNetX MNXR69699.
- Water + Phosphatidylglycerophosphate (dioctadec-11-enoyl, n-C18:1) => Phosphatidylglycerol (dioctadec-11-enoyl, n-C18:1) + hydrogenphosphate in the cytosol. phosphatidylglycerol phosphate phosphatase (n-C18:1) (EC 3.1.3.27), encoded by g.207277.CDS.1732. MetaNetX MNXR69687.
- CDP-1,2-dioctadec-11-enoylglycerol + L-serine => CMP + proton + phosphatidylserine (dioctadec-11-enoyl, n-C18:1) in the cytosol. Phosphatidylserine syntase (n-C18:1) (EC 2.7.8.8), encoded by g.207277.CDS.1632. MetaNetX MNXR69818.
- proton + phosphatidylserine (dioctadec-11-enoyl, n-C18:1) => Carbon dioxide + phosphatidylethanolamine (dioctadec-11-enoyl, n-C18:1) in the cytosol. Phosphatidylserine decarboxylase (n-C18:1) (EC 4.1.1.65), encoded by g.207277.CDS.1246. MetaNetX MNXR69807.
- sn-Glycero-3-phosphocholine + Water => Choline + Glycerol 3-phosphate + proton in the cytosol. Glycerophosphodiester Phosphodiesterase (Glycerophosphocholine) (EC 3.1.4.2, 3.1.4.46), encoded by g.207277.CDS.2227. Rhea 16064; KEGG R01030; MetaNetX MNXR100410.
- Dodecanoyl-ACP (n-C12:0ACP) + Glycerol 3-phosphate => 1-acyl-sn-glycerol 3-phosphate(2-) + acyl carrier protein in the cytosol. glycerol-3-phosphate acyltransferase (C12:0) (EC 2.3.1.15), encoded by g.207277.CDS.649 or (unknown gene and g.207277.CDS.1130). MetaNetX MNXR55513.
- 1-acyl-sn-glycerol 3-phosphate(2-) + Dodecanoyl-ACP (n-C12:0ACP) => acyl carrier protein + 1,2-didodecanoyl-sn-glycerol 3-phosphate in the cytosol. 1-tetradecanoyl-sn-glycerol 3-phosphate O-acyltransferase (n-C12:0) (EC 2.3.1.51), encoded by g.207277.CDS.2274 or g.207277.CDS.766. MetaNetX MNXR68311.
- Glycerol 3-phosphate + Myristoyl-ACP (n-C14:0ACP) => 1-tetradecanoyl-sn-glycerol 3-phosphate + acyl carrier protein in the cytosol. glycerol-3-phosphate acyltransferase (C14:0) (EC 2.3.1.15), encoded by g.207277.CDS.649 or (g.207277.CDS.1130 and unknown gene). MetaNetX MNXR69065.
- 1-tetradecanoyl-sn-glycerol 3-phosphate + Myristoyl-ACP (n-C14:0ACP) => acyl carrier protein + 1,2-ditetradecanoyl-sn-glycerol 3-phosphate in the cytosol. 1-tetradecanoyl-sn-glycerol 3-phosphate O-acyltransferase (n-C14:0) (EC 2.3.1.51), encoded by g.207277.CDS.2274 or g.207277.CDS.766. MetaNetX MNXR81582.
- Glycerol 3-phosphate + cis-tetradec-7-enoyl-[acyl-carrier protein] (n-C14:1) => 1-tetradec-7-enoyl-sn-glycerol 3-phosphate + acyl carrier protein in the cytosol. glycerol-3-phosphate acyltransferase (C14:1) (EC 2.3.1.15), encoded by g.207277.CDS.649 or (g.207277.CDS.1130 and unknown gene). MetaNetX MNXR69066.
- 1-tetradec-7-enoyl-sn-glycerol 3-phosphate + cis-tetradec-7-enoyl-[acyl-carrier protein] (n-C14:1) => acyl carrier protein + 1,2-ditetradec-7-enoyl-sn-glycerol 3-phosphate in the cytosol. 1-tetradec-7-enoyl-sn-glycerol 3-phosphate O-acyltransferase (n-C14:1) (EC 2.3.1.51), encoded by g.207277.CDS.766 or g.207277.CDS.2274. MetaNetX MNXR68313.
- Glycerol 3-phosphate + Palmitoyl-ACP (n-C16:0ACP) => 1-hexadecanoyl-sn-glycerol 3-phosphate + acyl carrier protein in the cytosol. glycerol-3-phosphate acyltransferase (C16:0) (EC 2.3.1.15), encoded by g.207277.CDS.649 or (g.207277.CDS.1130 and unknown gene). MetaNetX MNXR69067.
- 1-hexadecanoyl-sn-glycerol 3-phosphate + Palmitoyl-ACP (n-C16:0ACP) => acyl carrier protein + 1,2-dihexadecanoyl-sn-glycerol 3-phosphate in the cytosol. 1-hexadecanoyl-sn-glycerol 3-phosphate O-acyltransferase (n-C16:0) (EC 2.3.1.51), encoded by g.207277.CDS.2274 or g.207277.CDS.766. MetaNetX MNXR81583.
- Glycerol 3-phosphate + cis-hexadec-9-enoyl-[acyl-carrier protein] (n-C16:1) => 1-hexadec-9-enoyl-sn-glycerol 3-phosphate + acyl carrier protein in the cytosol. glycerol-3-phosphate acyltransferase (C16:1) (EC 2.3.1.15), encoded by g.207277.CDS.649 or (unknown gene and g.207277.CDS.1130). MetaNetX MNXR82925.
- 1-hexadec-9-enoyl-sn-glycerol 3-phosphate + cis-hexadec-9-enoyl-[acyl-carrier protein] (n-C16:1) => acyl carrier protein + 1,2-dihexadec-9-enoyl-sn-glycerol 3-phosphate in the cytosol. 1-hexadec-7-enoyl-sn-glycerol 3-phosphate O-acyltransferase (n-C16:1) (EC 2.3.1.51), encoded by g.207277.CDS.2274 or g.207277.CDS.766. MetaNetX MNXR81585.
- Glycerol 3-phosphate + Octadecanoyl-ACP (n-C18:0ACP) => 1-octadecanoyl-sn-glycerol 3-phosphate + acyl carrier protein in the cytosol. glycerol-3-phosphate acyltransferase (C18:0) (EC 2.3.1.15), encoded by g.207277.CDS.649 or (g.207277.CDS.1130 and unknown gene). MetaNetX MNXR82926.
- 1-octadecanoyl-sn-glycerol 3-phosphate + Octadecanoyl-ACP (n-C18:0ACP) => acyl carrier protein + 1,2-dioctadecanoyl-sn-glycerol 3-phosphate in the cytosol. 1-octadecanoyl-sn-glycerol 3-phosphate O-acyltransferase (n-C18:0) (EC 2.3.1.51), encoded by g.207277.CDS.2274 or g.207277.CDS.766. MetaNetX MNXR81586.
- Glycerol 3-phosphate + cis-octadec-11-enoyl-[acyl-carrier protein] (n-C18:1) => 1-octadec-11-enoyl-sn-glycerol 3-phosphate + acyl carrier protein in the cytosol. glycerol-3-phosphate acyltransferase (C18:1) (EC 2.3.1.15), encoded by g.207277.CDS.649 or (unknown gene and g.207277.CDS.1130). MetaNetX MNXR82928.
- 1-octadec-11-enoyl-sn-glycerol 3-phosphate + cis-octadec-11-enoyl-[acyl-carrier protein] (n-C18:1) => acyl carrier protein + 1,2-dioctadec-11-enoyl-sn-glycerol 3-phosphate in the cytosol. 1-octadec-7-enoyl-sn-glycerol 3-phosphate O-acyltransferase (n-C18:1) (EC 2.3.1.51), encoded by g.207277.CDS.766 or g.207277.CDS.2274. MetaNetX MNXR81588.
- Glycerol 3-phosphate + Nicotinamide adenine dinucleotide <=> Dihydroxyacetone phosphate + proton + Nicotinamide adenine dinucleotide - reduced in the cytosol. Glycerol-3-Phosphate Dehydrogenase (NAD) (EC 1.1.1.94), encoded by g.207277.CDS.453 or g.207277.CDS.453. MetaNetX MNXR2438.
- Dihydroxyacetone phosphate + Water => glycerone + hydrogenphosphate in the cytosol. Alkaline Phosphatase (EC 3.1.3.1), encoded by g.207277.CDS.1967. MetaNetX MNXR662.
- Glycerol 3-phosphate + Nicotinamide adenine dinucleotide phosphate => Dihydroxyacetone phosphate + proton + Nicotinamide adenine dinucleotide phosphate - reduced in the cytosol. glycerol-3-phosphate dehydrogenase (NADP) (EC 1.1.1.94), encoded by g.207277.CDS.453 or g.207277.CDS.453. Rhea 11099; KEGG R00844; MetaNetX MNXR99877.
- sn-Glycero-3-phosphoethanolamine + Water => Ethanolamine + Glycerol 3-phosphate + proton in the cytosol. Glycerophosphodiester phosphodiesterase (Glycerophosphoethanolamine) (EC 3.1.4.46), encoded by g.207277.CDS.2227. MetaNetX MNXR2803.
- Glycerophosphoglycerol + Water => Glycerol 3-phosphate + Glycerol + proton in the cytosol. Glycerophosphodiester phosphodiesterase (Glycerophosphoglycerol) (EC 3.1.4.46), encoded by g.207277.CDS.2227. MetaNetX MNXR69183.
- 1,2-Dianteisoheptadecanoyl-sn-glycerol + ATP => ADP + proton + 1,2-dianteisoheptadecanoyl-sn-glycerol 3-phosphate (14-methyl-hexadecanoyl, anteiso-C17) in the cytosol. anteisoheptadecanoyl-Diacylglycerol kinase (EC 2.7.1.107), encoded by g.207277.CDS.1254. MetaNetX MNXR28711.
- 1,2-Dianteisopentadecanoyl-sn-glycerol + ATP => ADP + proton + 1,2-dianteisopentadecanoyl-sn-glycerol 3-phosphate (12-methyl-tetradecanoyl, anteiso-C15) in the cytosol. anteisopentadecanoyl-Diacylglycerol kinase (EC 2.7.1.107), encoded by g.207277.CDS.1254. MetaNetX MNXR28714.
- 1,2-Diisoheptadecanoyl-sn-glycerol + ATP => ADP + proton + 1,2-diisoheptadecanoyl-sn-glycerol 3-phosphate (15-methyl-hexadecanoyl, iso-C17) in the cytosol. isoheptadecanoyl-Diacylglycerol kinase (EC 2.7.1.107), encoded by g.207277.CDS.1254. MetaNetX MNXR28710.
- 1,2-Diisohexadecanoyl-sn-glycerol + ATP => ADP + proton + 1,2-diisohexadecanoyl-sn-glycerol 3-phosphate (14-methyl-pentadecanoyl, iso-C16) in the cytosol. isohexadecanoyl-Diacylglycerol kinase (EC 2.7.1.107), encoded by g.207277.CDS.1254. MetaNetX MNXR28715.
- 1,2-Diisopentadecanoyl-sn-glycerol + ATP => ADP + proton + 1,2-diisopentadecanoyl-sn-glycerol 3-phosphate (13-methyl-tetradecanoyl, iso-C15) in the cytosol. isopentadecanoyl-Diacylglycerol kinase (EC 2.7.1.107), encoded by g.207277.CDS.1254. MetaNetX MNXR28713.
- 1,2-Diisotetradecanoyl-sn-glycerol + ATP => ADP + proton + 1,2-diisotetradecanoyl-sn-glycerol 3-phosphate (12-methyl-tridecanoyl, iso-C14) in the cytosol. isotetradecanoyl-Diacylglycerol kinase (EC 2.7.1.107), encoded by g.207277.CDS.1254. MetaNetX MNXR28712.
- CTP + O-phosphonatoethanaminium(1-) + proton => CDP-ethanolamine(1-) + Diphosphate in the cytosol. Phosphoethanolamine Cytidyltransferase (EC 2.7.7.14), encoded by g.207277.CDS.1278. Rhea 24595; KEGG R02038; MetaNetX MNXR102498.

Genes: g.207277.CDS.1723, g.207277.CDS.2274, g.207277.CDS.766, g.207277.CDS.1967, g.207277.CDS.403, g.207277.CDS.1254, g.207277.CDS.1653, g.207277.CDS.649, g.207277.CDS.1130, g.207277.CDS.453, g.207277.CDS.2227, g.207277.CDS.1278, g.207277.CDS.1732, g.207277.CDS.1879, g.207277.CDS.1246, g.207277.CDS.1632